XMP biosynthesis via de novo pathway in Methylobacterium currus

Class: Purine metabolism. Proteins placed by automatic annotation (unreviewed entries).

Sub-pathway: XMP from IMP
Step 1 of 1: IMP dehydrogenase (EC 1.1.1.205). Genes: guaB (DA075_25740, A0A2R4WQP8)
  IMP + NAD(+) + H2O = XMP + NADH + H(+) [RHEA:11708]
